Psychrobacter_glaciei_A18_bc62_testmultiplegenomes (TheMEMOLab/SalmonMicrobialGenomeAtlas_SMGA): Biotin metabolism
Organism: Psychrobacter glaciei
6 reactions and 9 genes.

1. 8-amino-7-oxononanoate synthase (AOXSr), EC 2.3.1.47
   L-alanine + H+ + Pimeloyl-CoA ⇌ 8-Amino-7-oxononanoate + CO2 + CoA  (cytosol)
   Genes: Psychrobacter_glaciei_A18_bc62__testmultiplegenomes.RAST.CDS.2766

2. adenosylmethionine-8-amino-7-oxononanoate transaminase (AMAOTr), EC 2.6.1.62
   8-Amino-7-oxononanoate + S-Adenosyl-L-methionine ⇌ S-Adenosyl-4-methylthio-2-oxobutanoate + 7,8-Diaminononanoate  (cytosol)
   Genes: Psychrobacter_glaciei_A18_bc62__testmultiplegenomes.RAST.CDS.2244

3. dethiobiotin synthase (DBTS), EC 6.3.3.3
   ATP + CO2 + 7,8-Diaminononanoate → ADP + Dethiobiotin + 3 H+ + phosphate  (cytosol)
   Genes: Psychrobacter_glaciei_A18_bc62__testmultiplegenomes.RAST.CDS.2243

4. biotin-[acetyl-CoA-carboxylase] ligase, irreversible (BACCLi)
   Biotinyl-5-AMP + Diphosphate → ATP + Biotin + H+  (cytosol)
   Genes: Psychrobacter_glaciei_A18_bc62__testmultiplegenomes.RAST.CDS.2266

5. Holocarboxylase Synthestase (Biotin Protein Ligase) (BTNPL)
   Apocarboxylase (Lys residue) + Biotinyl-5-AMP → AMP + Holocarboxylase (biotin covalent bound to Lys residue of apoC) + H+  (cytosol)
   Genes: Psychrobacter_glaciei_A18_bc62__testmultiplegenomes.RAST.CDS.2266

6. biotin-carboxyl-carrier-protein:carbon-dioxide ligase (ADP-forming) (BTNCLi)
   Holocarboxylase (biotin covalent bound to Lys residue of apoC) + ATP + Bicarbonate → ADP + Carboxybiotin-carboxyl-carrier protein + H+ + phosphate  (cytosol)
   Genes: (Psychrobacter_glaciei_A18_bc62__testmultiplegenomes.RAST.CDS.1236 or Psychrobacter_glaciei_A18_bc62__testmultiplegenomes.RAST.CDS.1380) and (Psychrobacter_glaciei_A18_bc62__testmultiplegenomes.RAST.CDS.1230 or Psychrobacter_glaciei_A18_bc62__testmultiplegenomes.RAST.CDS.1379 or Psychrobacter_glaciei_A18_bc62__testmultiplegenomes.RAST.CDS.1237)

Genes: Psychrobacter_glaciei_A18_bc62__testmultiplegenomes.RAST.CDS.2244, Psychrobacter_glaciei_A18_bc62__testmultiplegenomes.RAST.CDS.2766, Psychrobacter_glaciei_A18_bc62__testmultiplegenomes.RAST.CDS.2266, Psychrobacter_glaciei_A18_bc62__testmultiplegenomes.RAST.CDS.1236, Psychrobacter_glaciei_A18_bc62__testmultiplegenomes.RAST.CDS.1380, Psychrobacter_glaciei_A18_bc62__testmultiplegenomes.RAST.CDS.1230, Psychrobacter_glaciei_A18_bc62__testmultiplegenomes.RAST.CDS.1379, Psychrobacter_glaciei_A18_bc62__testmultiplegenomes.RAST.CDS.1237, Psychrobacter_glaciei_A18_bc62__testmultiplegenomes.RAST.CDS.2243